respiration (anaerobic)

Organism: Streptococcus pneumoniae TIGR4
Source: SPNE170187Cyc 17.0 (computationally predicted pathway/genome database)

Identifier: ANARESP1-PWY
Synonyms: anaerobic respiration
Pathway class: Anaerobic Respiration
Evidence: computational

Reactions in order:
1. 2-phospho-D-glycerate => phosphoenolpyruvate + H2O (EC 4.2.1.11; 2PGADEHYDRAT-RXN)
   enzyme: phosphopyruvate hydratase, encoded by eno (SP_1128); located in cytoplasm
2. H+ + phosphoenolpyruvate + ADP <=> pyruvate + ATP (EC 2.7.1.40; PEPDEPHOS-RXN)
   enzyme: pyruvate kinase, encoded by SP_0897; located in cytoplasm
3. pyruvate + coenzyme A + NAD+ => acetyl-CoA + CO2 + NADH (EC 1.2.1; PYRUVDEH-RXN)
   enzyme: pyruvate dehydrogenase, encoded by SP_1588; located in cytoplasm; evidence: computational, PMID 15189570
4. oxaloacetate + acetyl-CoA + H2O => H+ + citrate + coenzyme A (EC 2.3.3.1; CITSYN-RXN)
   no enzyme is linked to this step in the database
5. citrate => cis-aconitate + H2O (EC 4.2.1.3; ACONITATEDEHYDR-RXN)
   no enzyme is linked to this step in the database
6. cis-aconitate + H2O => D-threo-isocitrate (EC 4.2.1.3; ACONITATEHYDR-RXN)
   no enzyme is linked to this step in the database
7. D-threo-isocitrate + NADP+ => 2-oxoglutarate + CO2 + NADPH (EC 1.1.1.42; ISOCITDEH-RXN)
   no enzyme is linked to this step in the database
8. phosphoenolpyruvate + bicarbonate => phosphate + oxaloacetate (EC 4.1.1.31; PEPCARBOX-RXN)
   enzyme: phosphoenolpyruvate carboxylase, encoded by SP_1068; located in cytoplasm
   follows step 1
9. H+ + oxaloacetate + NADH => (S)-malate + NAD+ (EC 1.1.1.37; MALATE-DEH-RXN)
   enzyme: malate dehydrogenase, encoded by ldh (SP_1220); located in cytoplasm; evidence: computational, PMID 15189570
10. (S)-malate => fumarate + H2O (EC 4.2.1.2; FUMHYDR-RXN)
   no enzyme is linked to this step in the database
11. a menaquinol + fumarate [in] => a menaquinone + succinate [in] (EC 1.3.5.4; R601-RXN)
   no enzyme is linked to this step in the database
12. pyruvate + coenzyme A => formate + acetyl-CoA (EC 2.3.1.54; PYRUVFORMLY-RXN)
   enzyme: formate acetyltransferase, encoded by SP_0459, SP_0251; located in cytoplasm
   follows step 2
13. H+ + formate => CO2 + H2 (FHLMULTI-RXN)
   no enzyme is linked to this step in the database

Genes (7): eno, SP_0897, SP_1588, SP_1068, ldh, SP_0459, SP_0251
